Organism: Tripterygium wilfordii
Source: MapMan bin assignment (PLAZA 5.0)

Genes assigned to this bin (1):
- TWI36G0697

MapMan bin: Cell cycle organisation > DNA replication > initiation > auxiliary factor (CDC45)
Identifier: 13.2.2.1
Parent bin: Cell cycle organisation > DNA replication > initiation
